Ergosterol biosynthesis in Aspergillus indologenus CBS 114.80

Class: Steroid metabolism. Proteins placed by automatic annotation (unreviewed entries).

Other members. Genes: BP00DRAFT_421059 (A0A2V5IQZ4)
